# Two-component system - Methylomonas denitrificans
KEGG pathway mdn02020
Organism: Methylomonas denitrificans (Prokaryotes > Bacteria > other Gammaproteobacteria > Methylomonas)
Genes are placed on KEGG's reference pathway by orthology. The organism may not use every step.
Class: Environmental Information Processing > Signal transduction

[Interactions and regulation (reference wiring, genes placed by orthology)]
  Orthophosphate is linked to JT25_013310 [phoR] (relation type not given).
  JT25_013310 [phoR] activates JT25_002525 [phoB]/JT25_013305 [phoB] by phosphorylation.
  JT25_002525 [phoB]/JT25_013305 [phoB] induces expression of JT25_003590 [ALP]/JT25_016030 [ALP].
  JT25_016530 [creC] activates JT25_016535 [creB] by phosphorylation.
  L-Noradrenaline/L-Adrenaline activates JT25_008290 [qseC].
  JT25_008290 [qseC] activates JT25_008295 [qseB] by phosphorylation.
  JT25_008295 [qseB] induces expression of JT25_001625 [fliC]/JT25_015000 [fliC]/JT25_015025 [fliC], fliA, motC/JT25_008215 [motA], JT25_002860 [flhD] group (JT25_002860 [flhD], JT25_003385 [flhD], JT25_003390 [flhD], JT25_022775 [flhD], JT25_023310 [flhD], JT25_023320 [flhD]) and JT25_003395 [flhC]/JT25_023315 [flhC]/JT25_023325 [flhC].
  Potassium cation activates JT25_001380 [kdpD]/JT25_009785 [kdpD].
  JT25_001380 [kdpD]/JT25_009785 [kdpD] activates JT25_001385 [kdpE]/JT25_009780 [kdpE] by phosphorylation.
  JT25_001385 [kdpE]/JT25_009780 [kdpE] induces expression of JT25_001365 [kdpA].
  L-Noradrenaline/L-Adrenaline is linked to JT25_008290 [qseC] (relation type not given).

[Genes]
  JT25_013310: histidine kinase [K07636; EC 2.7.13.3]
  JT25_002525: response regulator receiver protein [K07657]
  JT25_013305: two-component system response regulator [K07657]
  JT25_003590: alkaline phosphatase [K01077; EC 3.1.3.1]
  JT25_016030: alkaline phosphatase [K01077; EC 3.1.3.1]
  JT25_006475: alkaline phosphatase [K01113; EC 3.1.3.1]
  [EC:3.1.3.1]
  JT25_020355: phosphodiesterase [K01113; EC 3.1.3.1]
  JT25_010005: phosphate-binding protein [K02040]
  JT25_019505: serine peptidase [K04771; EC 3.4.21.107]
  JT25_016530: two-component system sensor histidine kinase CreC [K07641; EC 2.7.13.3]
  JT25_016535: two-component system response regulator [K07663]
  JT25_006220: multidrug transporter subunit MdtA [K07799]
  JT25_022640: multidrug transporter subunit MdtA [K07799]
  JT25_006225: multidrug transporter subunit MdtB [K07788]
  JT25_022645: multidrug transporter subunit MdtB [K07788]
  JT25_006230: multidrug transporter subunit MdtB [K07789]
  JT25_022650: multidrug transporter subunit MdtB [K07789]
  JT25_022885: transporter [K07796]
  JT25_022890: efflux transporter periplasmic adaptor subunit [K07798]
  JT25_022895: cation transporter [K07787]
  JT25_008290: histidine kinase [K07645; EC 2.7.13.3]
  JT25_008295: two-component system response regulator [K07666]
  JT25_002860: transcriptional regulator [K02403]
  JT25_003385: hypothetical protein [K02403]
  JT25_003390: hypothetical protein [K02403]
  JT25_022775: transcriptional regulator [K02403]
  JT25_023310: hypothetical protein [K02403]
  JT25_023320: hypothetical protein [K02403]
  JT25_003395: hypothetical protein [K02402]
  JT25_023315: hypothetical protein [K02402]
  JT25_023325: hypothetical protein [K02402]
  JT25_001625: hypothetical protein [K02406]
  JT25_015000: flagellin [K02406]
  JT25_015025: flagellin [K02406]
  fliA (JT25_012760): RNA polymerase sigma factor FliA [K02405]
  JT25_008215: flagellar motor stator protein MotA [K02556]
  motC (JT25_012785): flagellar motor protein [K02556]
  JT25_001380: sensor protein KdpD [K07646; EC 2.7.13.3]
  JT25_009785: histidine kinase [K07646; EC 2.7.13.3]
  JT25_001385: two-component system response regulator [K07667]
  JT25_009780: two-component system response regulator [K07667]
  JT25_001365: ATPase [K01546]
  JT25_001370: potassium-transporting ATPase subunit
  JT25_001375: potassium-transporting ATPase subunit
